Organism: Nicotiana tabacum. Proteins placed by automatic annotation (unreviewed entries).

Sub-pathway: acetoacetate and fumarate from L-phenylalanine
Step 4 of 6: homogentisate 1,2-dioxygenase (EC 1.13.11.5). Genes: LOC107770720 (A0A1S3Y096)
  homogentisate + O2 = 4-maleylacetoacetate + H(+) [RHEA:15449]

Pathway: L-phenylalanine degradation (amino-acid degradation) in Nicotiana tabacum.
